inosine-5'-phosphate biosynthesis I in Fistulifera solaris
Subsystem of phaeogem Fistulifera solaris, a genome-scale metabolic model of Fistulifera solaris. It holds 4 reactions and 12 genes.

1. phosphoribosylaminoimidazolecarboxamide formyltransferase / IMP cyclohydrolase
   IMP + H2O <-> 5-formamido-1-(5-phospho-D-ribosyl)-imidazole-4-carboxamide  (cytosol)
   Genes: FisN_7Hh210 and FisN_7Lh210

2. phosphoribosylaminoimidazolecarboxamide formyltransferase / IMP cyclohydrolase
   an N10-formyltetrahydrofolate + 5-amino-1-(5-phospho-D-ribosyl)imidazole-4-carboxamide <-> a tetrahydrofolate + 5-formamido-1-(5-phospho-D-ribosyl)-imidazole-4-carboxamide  (cytosol)
   Genes: FisN_7Hh210 and FisN_7Lh210

3. phosphoribosylaminoimidazole-succinocarboxamide synthase
   ATP + 5-amino-1-(5-phospho-D-ribosyl)imidazole-4-carboxylate + L-aspartate -> H+ + ADP + phosphate + 5'-phosphoribosyl-4-(N-succinocarboxamide)-5-aminoimidazole  (cytosol)
   Genes: (FisN_16Lh059 and FisN_16Hh059) or (FisN_21Hh072 and FisN_21Lh072) or (FisN_28Lh022 and FisN_28Hh022)

4. adenylosuccinate lyase
   5'-phosphoribosyl-4-(N-succinocarboxamide)-5-aminoimidazole -> fumarate + 5-amino-1-(5-phospho-D-ribosyl)imidazole-4-carboxamide  (cytosol)
   Genes: (FisN_1Lh103 and FisN_1Hh103) or (FisN_13Hh103 and FisN_13Lh103)

Genes: FisN_1Lh103, FisN_1Hh103, FisN_13Hh103, FisN_13Lh103, FisN_7Hh210, FisN_7Lh210, FisN_16Lh059, FisN_16Hh059, FisN_21Hh072, FisN_21Lh072, FisN_28Lh022, FisN_28Hh022